CRISPR-Cas system in Sulfobacillus acidophilus TPY

Genome GCA_000219855.1 (Clostridia); 8 of 46 orthologous groups present.

- Cas3, CRISPR-Cas type I system-associated endonuclease/helicase Cas3 (COG1203): TPY_2548 (AEJ40708.1, 788 aa)
- Cas2, CRISPR/Cas system-associated endoribonuclease Cas2 (COG1343): TPY_2545 (AEJ40705.1, 87 aa)
- Cas4, CRISPR/Cas system-associated exonuclease Cas4, RecB family (COG1468): TPY_1474 (AEJ39658.1, 241 aa), TPY_2547 (AEJ40707.1, 170 aa)
- Cas1, CRISPR-Cas system-associated integrase Cas1 (COG1518): TPY_2546 (AEJ40706.1, 295 aa)
- Cas6, CRISPR/Cas system endoribonuclease Cas6, RAMP superfamily (COG1583): TPY_2552 (AEJ40712.1, 249 aa)
- Cas5, CRISPR/Cas system-associated protein Cas5, RAMP superfamily (COG1688): TPY_2549 (AEJ40709.1, 232 aa)
- Csa3, CRISPR-associated protein Csa3, CARF domain (COG3415): TPY_0553 (AEJ38752.1, 391 aa), TPY_2351 (AEJ40512.1, 391 aa)
- Cas7, CRISPR-Cas system type I effector complex subunit Cas7,  RAMP superfamily (COG3649): TPY_2550 (AEJ40710.1, 249 aa)
Not found in this genome: Csm5 (COG1332), Cmr4 (COG1336), Csm3 (COG1337), Cas10 (COG1353), Cmr1 (COG1367), Csm2 (COG1421), Csx1 (COG1517), Csm4 (COG1567), Cmr6 (COG1604), Cmr3 (COG1769), Cas7 (COG1857), Cas3 (COG2254), Cmr5 (COG3337), Cas9 (COG3513), Csm6 (COG4006), Cas4 (COG4343), Cas6a (COG5551), Cas10d (COG5930), Cas12a (COG5931), Cas3f (COG5932), Cas5f (COG5933), Cas6e (COG5934), Cas6f (COG5935), Cas7f (COG5936), Cas8a4 (COG5937), Cas8b1 (COG5938), Cas8b2 (COG5939), Cas8b3 (COG5940), Cas8c (COG5941), Cas8e (COG5942), Cas8f (COG5943), Cas8g1 (COG5944), Csb1gr7 (COG5945), Csb5gr5 (COG5946), Csc1gr5 (COG5947), Csc2gr7 (COG5948), Cse2gr11 (COG5949), Csx10gr5 (COG5950)
